Pentose phosphate pathway in Lederbergia galactosidilytica

Class: Carbohydrate degradation. Proteins placed by automatic annotation (unreviewed entries).

Sub-pathway: D-ribose 5-phosphate from D-ribulose 5-phosphate (non-oxidative stage)
Step 1 of 1: ribose-5-phosphate isomerase (EC 5.3.1.6). Genes: rpiA (ABB05_19560, A0A177ZHB5)
  aldehydo-D-ribose 5-phosphate = D-ribulose 5-phosphate [RHEA:14657]

Sub-pathway: D-ribulose 5-phosphate from D-glucose 6-phosphate (oxidative stage)
Step 1 of 3: glucose-6-phosphate dehydrogenase (NADP(+)) (EC 1.1.1.49); glucose-6-phosphate dehydrogenase [NAD(P)(+)] (EC 1.1.1.363). Genes: zwf (ABB05_02830, A0A178A531)
  D-glucose 6-phosphate + NADP(+) = 6-phospho-D-glucono-1,5-lactone + NADPH + H(+) [RHEA:15841]
Step 3 of 3: phosphogluconate dehydrogenase (NADP(+)-dependent, decarboxylating) (EC 1.1.1.44). Genes: ABB05_20100 (A0A177ZIK2), ABB05_03185 (A0A178A7H7)
  6-phospho-D-gluconate + NADP(+) = D-ribulose 5-phosphate + CO2 + NADPH [RHEA:10116]
